A KEGG organism pathway
Organism: Bacillus zhangzhouensis (Prokaryotes > Bacteria > Bacilli > Bacillus)
Derived from the reference map by orthology, which does not show that the pathway is active here.
Only part of this genome's gene assignments is listed here.

[Genes]
  dnaK (NF868_10405): molecular chaperone DnaK [K04043]
  groL (NF868_02640): chaperonin GroEL [K04077; EC 5.6.1.7]

This pathway is Integrated stress response (ISR) signaling pathway - Bacillus zhangzhouensis.
KEGG pathway bzh04156
Class: Cellular Processes > Cell growth and death
